Protein biosynthesis > organelle machinery > mitochondrial ribosome > large ribosomal subunit proteome > component mtRPL18
Olea europaea, MapMan bin assignment (PLAZA 5.0)

Identifier: 17.7.1.1.17
Parent bin: Protein biosynthesis > organelle machinery > mitochondrial ribosome > large ribosomal subunit proteome

Genes assigned to this bin (1):
- Oeu053408.1
